Aminopropylcadaverine Biosynthesis (SMP0471889, PW492653)

Organism: Haemophilus haemolyticus M19501
Category: Metabolite Pathway / Metabolic
Propagated by homology from SMP0002053

Proteins
Methyltransferase

Genes in the diagram
GG9_1142

Compounds and other labels in the diagram
5'-Methylthioadenosine; Aminopropylcadaverine; Cadaverine; Carbon dioxide; Decarboxy-SAM; Hydrogen Ion; L-Lysine

Description
Aminopropylcadaverine, a polyamine, is the final product of aminopropylcadaverine biosynthesis pathway. Polyamines are involved in protein synthesis, DNA and RNA related processes, as well as the facilitation of cell stress resistance and membrane integrity; therefore polyamines are essential for cell growth. In this pathway, L-lysine is produced by lysine biosynthesis, then lysine decarboxylase will convert L-lysine into cadaverine. In the final step, spermidine synthase will catalyze cadaverine and decarboxy-SAM to aminopropylcadaverine as well as 5'-Methylthioadenosine.